Organism: Endozoicomonas montiporae. Proteins placed by automatic annotation (unreviewed entries).

Member: glucosamine-1-phosphate N-acetyltransferase (EC 2.3.1.157); UDP-N-acetylglucosamine diphosphorylase (EC 2.7.7.23). Genes: glmU (GZ77_23655, A0A081N0V0)
  alpha-D-glucosamine 1-phosphate + acetyl-CoA = N-acetyl-alpha-D-glucosamine 1-phosphate + CoA + H(+) [RHEA:13725]
  N-acetyl-alpha-D-glucosamine 1-phosphate + UTP + H(+) = UDP-N-acetyl-alpha-D-glucosamine + diphosphate [RHEA:13509]
Member: lipid-A-disaccharide synthase (EC 2.4.1.182). Genes: lpxB (GZ77_04920, A0A081NBN7)
  a lipid X + a UDP-2-N,3-O-bis[(3R)-3-hydroxyacyl]-alpha-D-glucosamine = a lipid A disaccharide + UDP + H(+) [RHEA:67828]

Pathway: LPS lipid A biosynthesis (bacterial outer membrane biogenesis) in Endozoicomonas montiporae.
